4-hydroxyphenylacetate degradation in Klebsiella pneumoniae subsp. pneumoniae MGH 78578

Class: Aromatic compound metabolism. Proteins placed by automatic annotation (unreviewed entries).

Sub-pathway: pyruvate and succinate semialdehyde from 4-hydroxyphenylacetate
Step 1 of 7: flavin reductase (NADH) (EC 1.5.1.36). Genes: hpaC (KPN_04779, A6THU1)
  a reduced flavin + NAD(+) = an oxidized flavin + NADH + 2 H(+) [RHEA:31303]
